MapMan bin: RNA biosynthesis > transcriptional regulation > phosphatase-type transcription factor (DBP)
Species: Chenopodium quinoa
Database: MapMan bin assignment (MapMan store resource 546)
Identifier: 15.5.35
Parent bin: RNA biosynthesis > transcriptional regulation

Genes assigned to this bin (9):
- aur62011247-ra
- aur62011742-ra
- aur62021294-ra
- aur62024575-ra
- aur62024858-ra
- aur62032363-ra
- aur62035145-ra
- aur62041457-ra
- aur62042584-ra
